# D-Amino acid metabolism - Dietzia psychralcaliphila
KEGG pathway dpc00470
Organism: Dietzia psychralcaliphila (Prokaryotes > Bacteria > Actinomycetota > Dietzia)
The steps and any description are KEGG's general ones. This genome's genes are matched to them by orthology.
Class: Metabolism > Metabolism of other amino acids

Reactions
L-Alanine <=> D-Alanine (R00401, EC 5.1.1.1). Catalysed by alanine racemase: A6048_04130.
D-Alanine => D-Alanyl-D-alanine. ATP + 2 D-Alanine <=> ADP + Orthophosphate + D-Alanyl-D-alanine (R01150, EC 6.3.2.4). Catalysed by D-alanine-D-alanine ligase: A6048_09520.
D-Glutamine => D-Glutamate. D-Glutamine + H2O <=> D-Glutamate + Ammonia (R01579, EC 3.5.1.2). Catalysed by glutaminase: A6048_02775, A6048_16770; phosphoribosylformylglycinamidine synthase subunit PurQ / glutaminase: A6048_03625.
D-Glutamate => UDP-N-acetylmuramoyl-L-alanyl-D-glutamate. ATP + UDP-N-acetylmuramoyl-L-alanine + D-Glutamate <=> ADP + Orthophosphate + UDP-N-acetylmuramoyl-L-alanyl-D-glutamate (R02783, EC 6.3.2.9). Catalysed by UDP-N-acetylmuramoylalanine--D-glutamate ligase: murD (A6048_06370).
LL-2,6-Diaminoheptanedioate <=> meso-2,6-Diaminoheptanedioate (R02735, EC 5.1.1.7). Catalysed by diaminopimelate epimerase: A6048_09015.
meso-2,6-Diaminoheptanedioate => L-Lysine. meso-2,6-Diaminoheptanedioate <=> L-Lysine + CO2 (R00451, EC 4.1.1.20). Catalysed by diaminopimelate decarboxylase: A6048_09905.
